A KEGG organism pathway
Organism: Roseovarius mucosus (Prokaryotes > Bacteria > Alphaproteobacteria > Roseovarius)
Derived from the reference map by orthology, which does not show that the pathway is active here.
Only part of this genome's gene assignments is listed here.

Reactions
3-Hydroxy-3-(4-methylpent-3-en-1-yl)glutaryl-CoA => 7-Methyl-3-oxo-6-octenoyl-CoA. 3-Hydroxy-3-(4-methylpent-3-en-1-yl)glutaryl-CoA <=> 7-Methyl-3-oxo-6-octenoyl-CoA + Acetate (R08090, EC 4.1.3.4). Catalysed by hydroxymethylglutaryl-CoA lyase: liuE (ROSMUCSMR3_00240).
(2E)-5-Methylhexa-2,4-dienoyl-CoA => 3-Hydroxy-5-methylhex-4-enoyl-CoA. (2E)-5-Methylhexa-2,4-dienoyl-CoA + H2O <=> 3-Hydroxy-5-methylhex-4-enoyl-CoA (R08093, EC 4.2.1.17). Catalysed by 3-hydroxyacyl-CoA dehydrogenase / enoyl-CoA hydratase / 3-hydroxybutyryl-CoA epimerase: fadJ (ROSMUCSMR3_02392).
3-Hydroxy-5-methylhex-4-enoyl-CoA => 5-Methyl-3-oxo-4-hexenoyl-CoA. 3-Hydroxy-5-methylhex-4-enoyl-CoA + NAD+ <=> 5-Methyl-3-oxo-4-hexenoyl-CoA + NADH + H+ (R08094, EC 1.1.1.35). Catalysed by 3-hydroxyacyl-CoA dehydrogenase / enoyl-CoA hydratase / 3-hydroxybutyryl-CoA epimerase: fadJ.
cis-2-Methyl-5-isopropylhexa-2,5-dienoyl-CoA => 3-Hydroxy-2,6-dimethyl-5-methylene-heptanoyl-CoA. cis-2-Methyl-5-isopropylhexa-2,5-dienoyl-CoA + H2O <=> 3-Hydroxy-2,6-dimethyl-5-methylene-heptanoyl-CoA (R06411, EC 4.2.1.17). Catalysed by 3-hydroxyacyl-CoA dehydrogenase / enoyl-CoA hydratase / 3-hydroxybutyryl-CoA epimerase: fadJ.
trans-2-Methyl-5-isopropylhexa-2,5-dienoyl-CoA => 3-Hydroxy-2,6-dimethyl-5-methylene-heptanoyl-CoA. trans-2-Methyl-5-isopropylhexa-2,5-dienoyl-CoA + H2O <=> 3-Hydroxy-2,6-dimethyl-5-methylene-heptanoyl-CoA (R06412, EC 4.2.1.17). Catalysed by 3-hydroxyacyl-CoA dehydrogenase / enoyl-CoA hydratase / 3-hydroxybutyryl-CoA epimerase: fadJ.

The pathway described above: Pinene, camphor and geraniol degradation - Roseovarius mucosus
KEGG pathway rmm00907
Class: Metabolism > Metabolism of terpenoids and polyketides
